MapMan bin: RNA processing > organelle machinery > RNA modification > C-to-U RNA editing > PPR-type RNA editing factor activities > RNA editing factor (DEK36)
Species: Sorghum bicolor
Database: MapMan bin assignment (PLAZA 5.0)
Identifier: 16.11.3.3.4.36
Parent bin: RNA processing > organelle machinery > RNA modification > C-to-U RNA editing > PPR-type RNA editing factor activities

Genes assigned to this bin (1):
- LOC8083933 (pentatricopeptide repeat-containing protein At4g21300)
